Lysine biosynthesis in unclassified Clostridiales 5 (metagenomic species pangenome msp_0270)
Subsystem of Gut microbiome atlas model msp_0270, a genome-scale metabolic model of unclassified Clostridiales 5 (metagenomic species pangenome msp_0270). It holds 13 reactions.
The model file names no subsystems; reactions are grouped by the subsystem or pathway that their identifiers have in BiGG, VMH, KEGG or MetaCyc, so a group may be only a fragment of its pathway.

1. L-2-Aminoadipate:2-oxoglutarate aminotransferase, EC 2.6.1.39
   2-Oxoglutarate + L-2-Aminoadipate <-> L-Glutamate + 2-Oxoadipate  (cytosol)

2. Acetyl-L,L-diaminopimelate aminotransferase, EC 2.6.1.-
   2-Oxoglutarate + N-acetyl-LL-2,6-diaminopimelate <-> L-Glutamate + L-2-Acetamido-6-oxopimelate  (cytosol)

3. Acetyl-CoA:L-2,3,4,5-tetrahydrodipicolinate N2-acetyltransferase, EC 2.3.1.89
   H2O + Acetyl-CoA + tetrahydrodipicolinate <-> CoA + L-2-Acetamido-6-oxopimelate  (cytosol)

4. N6-Acetyl-LL-2,6-diaminoheptanedioate amidohydrolase, EC 3.5.1.47
   H2O + N-acetyl-LL-2,6-diaminopimelate -> Acetate + LL-2,6-Diaminopimelate  (cytosol)

5. LL-2,6-Diaminoheptanedioate 2-epimerase, EC 5.1.1.7
   LL-2,6-Diaminopimelate <-> meso-2,6-Diaminopimelate  (cytosol)

6. meso-2,6-Diaminoheptanedioate carboxy-lyase, EC 4.1.1.20
   H+ + meso-2,6-Diaminopimelate -> CO2 + L-Lysine  (cytosol)

7. UDP-N-acetylmuramoyl-L-alanyl-D-glutamate:meso-2,6-, EC 6.3.2.13
   ATP + meso-2,6-Diaminopimelate + UDP-N-acetylmuramoyl-L-alanyl-D-glutamate -> ADP + Phosphate + H+ + UDP-N-acetylmuramoyl-L-alanyl-D-gamma-glutamyl-meso-2-6-diaminopimelate  (cytosol)

8. UDP-N-acetylmuramoyl-L-alanyl-D-glutamyl-meso-2,6-, EC 6.3.2.10, 6.3.2.15
   ATP + Ala-Ala + UDP-N-acetylmuramoyl-L-alanyl-D-gamma-glutamyl-meso-2-6-diaminopimelate -> ADP + Phosphate + H+ + UDP-N-acetylmuramoyl-L-alanyl-D-glutamyl-6-carboxy-L-lysyl-D-alanyl- D-alanine  (cytosol)

9. 2-Hydroxybutane-1,2,4-tricarboxylate hydro-lyase, EC 4.2.1.36, 4.2.1.79
   Homocitrate <-> H2O + cis-Homoaconitate  (cytosol)

10. Homoisocitrate hydro-lyase, EC 4.2.1.36
   Homoisocitrate <-> H2O + cis-Homoaconitate  (cytosol)

11. Succinyl-CoA:2,3,4,5-tetrahydropyridine-2,6-dicarboxylate, EC 2.3.1.117
   CoA + N-Succinyl-L-2-amino-6-oxopimelate -> H2O + Succinyl-CoA + tetrahydrodipicolinate  (cytosol)

12. 2,3,4,5-Tetrahydrodipicolinate:NAD+ oxidoreductase, EC 1.3.1.26
   NAD + tetrahydrodipicolinate <-> NADH + H+ + Dihydrodipicolinate  (cytosol)

13. 2,3,4,5-Tetrahydrodipicolinate:NADP+ oxidoreductase, EC 1.3.1.26
   NADP + tetrahydrodipicolinate <-> NADPH + H+ + Dihydrodipicolinate  (cytosol)